Organism: Mus musculus (translated from human by orthology)
Evidence: text mining, prediction, high-throughput screens or automatic expansion of pathway diagrams; not curated as such by hand

Text-mined or predicted regulation:
1. Transcription factors without a cited paper, each regulates transcription of [this gene product]: E2f1, Egr1 [PAZAR, DoRothEA confidence D]

Target: Rhox4b
Identifier: Q9JI43